L-histidine biosynthesis in Phytopseudomonas flavescens

Class: Amino-acid biosynthesis. Proteins placed by automatic annotation (unreviewed entries).

Sub-pathway: L-histidine from 5-phospho-alpha-D-ribose 1-diphosphate
Step 1 of 9: ATP phosphoribosyltransferase (EC 2.4.2.17). Genes: hisG (FHR27_005121, A0A1G8I1R3)
  1-(5-phospho-beta-D-ribosyl)-ATP + diphosphate = 5-phospho-alpha-D-ribose 1-diphosphate + ATP [RHEA:18473]
Step 2 of 9: phosphoribosyl-ATP diphosphatase (EC 3.6.1.31). Genes: hisE (FHR27_003858, A0A7Z0BSG4)
  1-(5-phospho-beta-D-ribosyl)-ATP + H2O = 1-(5-phospho-beta-D-ribosyl)-5'-AMP + diphosphate + H(+) [RHEA:22828]
Step 3 of 9: phosphoribosyl-AMP cyclohydrolase (EC 3.5.4.19); phosphoribosyl-ATP diphosphatase (EC 3.6.1.31). Genes: hisI (FHR27_003857, A0A7Z0BQ03)
  1-(5-phospho-beta-D-ribosyl)-5'-AMP + H2O = 1-(5-phospho-beta-D-ribosyl)-5-[(5-phospho-beta-D-ribosylamino)methylideneamino]imidazole-4-carboxamide [RHEA:20049]
  1-(5-phospho-beta-D-ribosyl)-ATP + H2O = 1-(5-phospho-beta-D-ribosyl)-5'-AMP + diphosphate + H(+) [RHEA:22828]
Step 4 of 9: 1-(5-phosphoribosyl)-5-[(5-phosphoribosylamino)methylideneamino]imidazole-4-carboxamide isomerase (EC 5.3.1.16). Genes: hisA (FHR27_003559, A0A7Y9XRP6)
  1-(5-phospho-beta-D-ribosyl)-5-[(5-phospho-beta-D-ribosylamino)methylideneamino]imidazole-4-carboxamide = 5-[(5-phospho-1-deoxy-D-ribulos-1-ylimino)methylamino]-1-(5-phospho-beta-D-ribosyl)imidazole-4-carboxamide [RHEA:15469]
Step 5 of 9: imidazole glycerol-phosphate synthase (EC 4.3.2.10). Genes: FHR27_001913 (A0A7Y9XKY8), hisF (FHR27_003558, A0A7Z0BS58)
  5-[(5-phospho-1-deoxy-D-ribulos-1-ylimino)methylamino]-1-(5-phospho-beta-D-ribosyl)imidazole-4-carboxamide + L-glutamine = D-erythro-1-(imidazol-4-yl)glycerol 3-phosphate + 5-amino-1-(5-phospho-beta-D-ribosyl)imidazole-4-carboxamide + L-glutamate + H(+) [RHEA:24793]
Step 5 of 9: imidazole glycerol-phosphate synthase (EC 4.3.2.10); glutaminase (EC 3.5.1.2). Genes: hisH (FHR27_001914, A0A7Y9XND4), hisH (FHR27_003561, A0A7Y9XP41)
  5-[(5-phospho-1-deoxy-D-ribulos-1-ylimino)methylamino]-1-(5-phospho-beta-D-ribosyl)imidazole-4-carboxamide + L-glutamine = D-erythro-1-(imidazol-4-yl)glycerol 3-phosphate + 5-amino-1-(5-phospho-beta-D-ribosyl)imidazole-4-carboxamide + L-glutamate + H(+) [RHEA:24793]
  L-glutamine + H2O = L-glutamate + NH4(+) [RHEA:15889]
Step 6 of 9: imidazoleglycerol-phosphate dehydratase (EC 4.2.1.19). Genes: hisB (FHR27_003562, A0A7Y9XP52)
  D-erythro-1-(imidazol-4-yl)glycerol 3-phosphate = 3-(imidazol-4-yl)-2-oxopropyl phosphate + H2O [RHEA:11040]
Step 7 of 9: histidinol-phosphate transaminase (EC 2.6.1.9). Genes: hisC (FHR27_001839, A0A7Y9XN77), hisC (FHR27_005123, A0A7Y9XS96)
  L-histidinol phosphate + 2-oxoglutarate = 3-(imidazol-4-yl)-2-oxopropyl phosphate + L-glutamate [RHEA:23744]
Step 9 of 9: histidinol dehydrogenase (EC 1.1.1.23). Genes: hisD (FHR27_005122, A0A7Y9XS24)
  L-histidinol + 2 NAD(+) + H2O = L-histidine + 2 NADH + 3 H(+) [RHEA:20641]

Not placed at a step:
Other members. Genes: hisZ (FHR27_003740, A0A7Y9XPK4)
